Organism: Pantoea cypripedii. Proteins placed by automatic annotation (unreviewed entries).

Member: chorismate lyase (EC 4.1.3.40). Genes: ubiC (HA50_01225, A0A1X1EPY9)
  chorismate = 4-hydroxybenzoate + pyruvate [RHEA:16505]
Member: 4-hydroxybenzoate polyprenyltransferase (EC 2.5.1.39). Genes: ubiA (HA50_01230, A0A1X1EPW3)
  all-trans-octaprenyl diphosphate + 4-hydroxybenzoate = 4-hydroxy-3-(all-trans-octaprenyl)benzoate + diphosphate [RHEA:27782]
Member: 2-methoxy-6-polyprenyl-1,4-benzoquinol methylase (EC 2.1.1.201); demethylmenaquinone methyltransferase (EC 2.1.1.163). Genes: ubiE (HA50_00720, A0A1X1EPN8)
  a 2-methoxy-6-(all-trans-polyprenyl)benzene-1,4-diol + S-adenosyl-L-methionine = a 5-methoxy-2-methyl-3-(all-trans-polyprenyl)benzene-1,4-diol + S-adenosyl-L-homocysteine + H(+) [RHEA:28286]
  a 2-demethylmenaquinol + S-adenosyl-L-methionine = a menaquinol + S-adenosyl-L-homocysteine + H(+) [RHEA:42640]
Member: 4-hydroxy-3-polyprenylbenzoate decarboxylase (EC 4.1.1.98). Genes: ubiD (HA50_00765, A0A1X1EPT0)
  a 4-hydroxy-3-(all-trans-polyprenyl)benzoate + H(+) = a 2-(all-trans-polyprenyl)phenol + CO2 [RHEA:41680]
Member: 3-demethylubiquinol 3-O-methyltransferase (EC 2.1.1.64); 2-polyprenyl-6-hydroxyphenol methylase (EC 2.1.1.222). Genes: ubiG (HA50_13250, A0A1X1EW50)
  a 3-demethylubiquinol + S-adenosyl-L-methionine = a ubiquinol + S-adenosyl-L-homocysteine + H(+) [RHEA:44380]
  a 3-(all-trans-polyprenyl)benzene-1,2-diol + S-adenosyl-L-methionine = a 2-methoxy-6-(all-trans-polyprenyl)phenol + S-adenosyl-L-homocysteine + H(+) [RHEA:31411]
Other members. Genes: ubiB (HA50_00730, A0A1X1EPL9), ubiT (HA50_02690, A0A1X1EQN1), ubiU (HA50_02685, A0A1X1EQN2), ubiV (HA50_02680, A0A1X1EQV0), ubiF (HA50_05405, A0A1X1ES24), HA50_15845 (A0A1X1EXV0), HA50_15850 (A0A1X1EY77), ubiK (HA50_17485, A0A1X1EYF3), ubiJ (HA50_00725, A0A1X1F0X5)

Pathway: ubiquinone biosynthesis (cofactor biosynthesis) in Pantoea cypripedii.
